Organism: Rhodococcoides kyotonense. Proteins placed by automatic annotation (unreviewed entries).

Sub-pathway: L-glutamate 5-semialdehyde from L-glutamate
Step 1 of 2: glutamate 5-kinase (EC 2.7.2.11). Genes: proB (A3K89_20145, A0A177YJN4), proB (SAMN05421642_105245, A0A239HFF9)
  L-glutamate + ATP = L-glutamyl 5-phosphate + ADP [RHEA:14877]
Step 2 of 2: glutamate-5-semialdehyde dehydrogenase (EC 1.2.1.41). Genes: proA (A3K89_20055, A0A177YK29), proA (SAMN05421642_105265, A0A239HGZ2)
  L-glutamate 5-semialdehyde + phosphate + NADP(+) = L-glutamyl 5-phosphate + NADPH + H(+) [RHEA:19541]

Sub-pathway: L-proline from L-glutamate 5-semialdehyde
Step 1 of 1: pyrroline-5-carboxylate reductase (EC 1.5.1.2). Genes: proC (A3K89_23685, A0A177YCS8), proC (SAMN05421642_11660, A0A239M6H7)
  L-proline + NAD(+) = (S)-1-pyrroline-5-carboxylate + NADH + 2 H(+) [RHEA:14105]
  L-proline + NADP(+) = (S)-1-pyrroline-5-carboxylate + NADPH + 2 H(+) [RHEA:14109]

Pathway: L-proline biosynthesis (amino-acid biosynthesis) in Rhodococcoides kyotonense.
